Ethanolamine degradation in Hymenobacter metallilatus

Class: Amine and polyamine degradation. Proteins placed by automatic annotation (unreviewed entries).

Member: ethanolamine ammonia-lyase (EC 4.3.1.7). Genes: eutC (EI290_10235, A0A3R9PBS0), eutB (EI290_10285, A0A428JK18)
  ethanolamine = acetaldehyde + NH4(+) [RHEA:15313]
